Pyruvate metabolism - Thermococcus eurythermalis
KEGG pathway teu00620
Organism: Thermococcus eurythermalis (Prokaryotes > Archaea > Methanobacteriota > Thermococcus)
Projected from a reference pathway through KEGG orthologs, so not all of it need apply to this organism.
Class: Metabolism > Carbohydrate metabolism

[Reactions]
Pyruvate <=> Acetyl-CoA. 2 Reduced ferredoxin + Acetyl-CoA + CO2 + 2 H+ <=> 2 Oxidized ferredoxin + Pyruvate + CoA (R01196, EC 1.2.7.1, 1.2.7.11). Catalysed by pyruvate ferredoxin oxidoreductase alpha subunit: porA (TEU_01660); pyruvate ferredoxin oxidoreductase beta subunit: TEU_01655; pyruvate ferredoxin oxidoreductase delta subunit: porD (TEU_01665); 2-oxoglutarate/2-oxoacid ferredoxin oxidoreductase subunit alpha: TEU_08735, TEU_08760; 2-oxoglutarate/2-oxoacid ferredoxin oxidoreductase subunit beta: TEU_08730, TEU_08755; 2-oxoisovalerate/pyruvate ferredoxin oxidoreductase gamma subunit: TEU_01685.
Pyruvate <=> Phosphoenolpyruvate. ATP + Pyruvate + H2O <=> AMP + Phosphoenolpyruvate + Orthophosphate (R00199, EC 2.7.9.2). Catalysed by pyruvate, water dikinase: TEU_00670, TEU_06000.
Phosphoenolpyruvate => Pyruvate. ATP + Pyruvate <=> ADP + Phosphoenolpyruvate (R00200, EC 2.7.1.40). Catalysed by pyruvate kinase: TEU_09365.
Acetyl phosphate => Acetate. Acetyl phosphate + H2O <=> Acetate + Orthophosphate (R00317, EC 3.6.1.7). Catalysed by acylphosphatase: TEU_01615.
Acetate <=> Acetyl-CoA. ATP + Acetate + CoA <=> ADP + Acetyl-CoA + Orthophosphate (R00229, EC 6.2.1.13). Catalysed by acetate---CoA ligase (ADP-forming) subunit alpha: TEU_10115, TEU_00495, TEU_11170, TEU_02440; acetate---CoA ligase (ADP-forming) subunit beta: TEU_11165, TEU_06730.
Acetyl-CoA => Acetoacetyl-CoA. 2 Acetyl-CoA <=> CoA + Acetoacetyl-CoA (R00238, EC 2.3.1.9). Catalysed by acetyl-CoA C-acetyltransferase: TEU_00575.
(S)-Malate <=> Pyruvate. (S)-Malate + NAD+ <=> Pyruvate + CO2 + NADH + H+ (R00214, EC 1.1.1.38). Catalysed by malate dehydrogenase (oxaloacetate-decarboxylating): TEU_01765.
Pyruvate => Oxaloacetate. ATP + Pyruvate + HCO3- <=> ADP + Orthophosphate + Oxaloacetate (R00344, EC 6.4.1.1). Catalysed by pyruvate carboxylase subunit B: TEU_10030.
Phosphoenolpyruvate => Pyruvate. Nucleoside triphosphate + Pyruvate <=> NDP + Phosphoenolpyruvate (R02320, EC 2.7.1.40). Catalysed by pyruvate kinase: TEU_09365.
Oxaloacetate <=> Phosphoenolpyruvate. GTP + Oxaloacetate <=> GDP + Phosphoenolpyruvate + CO2 (R00431, EC 4.1.1.32). Catalysed by phosphoenolpyruvate carboxykinase (GTP): TEU_05830.
Oxaloacetate <=> Phosphoenolpyruvate. ITP + Oxaloacetate <=> IDP + Phosphoenolpyruvate + CO2 (R00726, EC 4.1.1.32). Catalysed by phosphoenolpyruvate carboxykinase (GTP): TEU_05830.
Oxaloacetate => Pyruvate. Oxaloacetate + 2 Sodium cation <=> Pyruvate + CO2 + 2 Sodium cation (R12212, EC 7.2.4.2). Catalysed by carboxybiotin decarboxylase: TEU_04770.
(S)-Malate <=> Fumarate. (S)-Malate <=> Fumarate + H2O (R01082, EC 4.2.1.2). Catalysed by fumarate hydratase subunit alpha: TEU_01755; fumarate hydratase subunit beta: TEU_01760.
(R)-S-Lactoylglutathione => (R)-Lactate. (R)-S-Lactoylglutathione + H2O <=> Glutathione + (R)-Lactate (R01736, EC 3.1.2.6). Catalysed by hydroxyacylglutathione hydrolase: TEU_10345.

[Compounds on the reference map, across all species]
Pyruvate; Acetyl-CoA; Acetate; Oxaloacetate; Succinate; Formate; Thiamin diphosphate; Phosphoenolpyruvate; Malonyl-CoA; Acetaldehyde; Fumarate; (S)-Malate; (S)-Lactate; Acetyl phosphate; (R)-Lactate; Acetoacetyl-CoA; (S)-Lactaldehyde; Ethanol; Methylglyoxal; (R)-Lactaldehyde; (R)-2-Hydroxybutane-1,2,4-tricarboxylate; (R)-2-Ethylmalate; alpha-Isopropylmalate; Acetylenedicarboxylate; (R)-S-Lactoylglutathione; 2-Hydroxyethylenedicarboxylate; 2-(alpha-Hydroxyethyl)thiamine diphosphate; Acetyl adenylate; 2-Propylmalate; Enzyme N6-(lipoyl)lysine; Enzyme N6-(dihydrolipoyl)lysine; [Dihydrolipoyllysine-residue acetyltransferase] S-acetyldihydrolipoyllysine

[Modules complete in this genome]
Pyruvate oxidation, pyruvate => acetyl-CoA (M00307)

[Related pathways]
Glycolysis / Gluconeogenesis; Citrate cycle (TCA cycle); Fatty acid biosynthesis; Alanine, aspartate and glutamate metabolism; Glycine, serine and threonine metabolism; Lysine biosynthesis; Glyoxylate and dicarboxylate metabolism; Propanoate metabolism; Butanoate metabolism; Nicotinate and nicotinamide metabolism
